# SEMA6D
Organism: Macaca mulatta

Receptors in cell-cell communication lists:
- NRCAM: listed by ConnectomeDB2025; inferred from the human pair; PMID 22632726
- PLXNA1: listed by ConnectomeDB2025; inferred from the human pair; PMID 14977921, 17145500, 22632726
- PLXNA4: listed by ConnectomeDB2025; inferred from the human pair; PMID 14977921